Thiamine metabolism - Maribellus comscasis
KEGG pathway mcos00730
Organism: Maribellus comscasis (Prokaryotes > Bacteria > Bacteroidota > Maribellus)
Projected from a reference pathway through KEGG orthologs, so not all of it need apply to this organism.
Class: Metabolism > Metabolism of cofactors and vitamins

Reactions:
L-Tyrosine => Iminoglycine. L-Tyrosine + S-Adenosyl-L-methionine + Reduced acceptor <=> Iminoglycine + 4-Cresol + 5'-Deoxyadenosine + L-Methionine + Acceptor (R10246, EC 4.1.99.19). Catalysed by 2-iminoacetate synthase: hydG (GM418_22500).
Thiamin monophosphate => Thiamin diphosphate. ATP + Thiamin monophosphate <=> ADP + Thiamin diphosphate (R00617, EC 2.7.4.16). Catalysed by thiamine-monophosphate kinase: thiL (GM418_07740).
Glycine => Iminoglycine. Glycine + Oxygen <=> Iminoglycine + Hydrogen peroxide (R07463, EC 1.4.3.19). Catalysed by glycine oxidase: GM418_21980.
Thiamin monophosphate => Thiamine. Thiamin monophosphate + H2O <=> Thiamine + Orthophosphate (R02135, EC 3.1.3.1, 3.1.3.100). Catalysed by alkaline phosphatase: GM418_06925, GM418_22285; ribosome biogenesis GTPase / thiamine phosphate phosphatase: rsgA (GM418_06535), rsgA (GM418_11410).
Thiamin diphosphate => Thiamin monophosphate. Thiamin diphosphate + H2O <=> Thiamin monophosphate + Orthophosphate (R00615, EC 3.6.1.-). Catalysed by ribosome biogenesis GTPase / thiamine phosphate phosphatase: rsgA.
Thiamin diphosphate => Thiamin triphosphate. Thiamin diphosphate + ADP <=> Thiamin triphosphate + AMP (R11319, EC 2.7.4.3). Catalysed by adenylate kinase: GM418_16000.
D-Glyceraldehyde 3-phosphate + Pyruvate => 1-Deoxy-D-xylulose 5-phosphate. Pyruvate + D-Glyceraldehyde 3-phosphate <=> 1-Deoxy-D-xylulose 5-phosphate + CO2 (R05636, EC 2.2.1.7). Catalysed by 1-deoxy-D-xylulose-5-phosphate synthase: GM418_12420.
